Riboflavin metabolism - Torulaspora delbrueckii
KEGG pathway tdl00740
Organism: Torulaspora delbrueckii (Eukaryotes > Fungi > Ascomycetes > Saccharomycetes)
Derived from the reference map by orthology, which does not show that the pathway is active here.
Class: Metabolism > Metabolism of cofactors and vitamins

Riboflavin biosynthesis, fungi, GTP => riboflavin/FMN/FAD (module M00911, complete in this genome)
(1) GTP => 2,5-Diamino-6-(5-phospho-D-ribosylamino)pyrimidin-4(3H)-one. GTP + 4 H2O <=> Formate + 2,5-Diamino-6-(5-phospho-D-ribosylamino)pyrimidin-4(3H)-one + 2 Orthophosphate (R00425, EC 3.5.4.25). Catalysed by GTP cyclohydrolase II: TDEL0F01980 (TDEL_0F01980).
(2) 2,5-Diamino-6-(5-phospho-D-ribosylamino)pyrimidin-4(3H)-one => 2,5-Diamino-6-(5-phospho-D-ribitylamino)pyrimidin-4(3H)-one. 2,5-Diamino-6-(5-phospho-D-ribosylamino)pyrimidin-4(3H)-one + NADH + H+ <=> 2,5-Diamino-6-(5-phospho-D-ribitylamino)pyrimidin-4(3H)-one + NAD+ (R09375, EC 1.1.1.302). Catalysed by 2,5-diamino-6-(ribosylamino)-4(3H)-pyrimidinone 5'-phosphate reductase: TDEL0D05100 (TDEL_0D05100). Alternatively: 2,5-Diamino-6-(5-phospho-D-ribosylamino)pyrimidin-4(3H)-one + NADPH + H+ <=> 2,5-Diamino-6-(5-phospho-D-ribitylamino)pyrimidin-4(3H)-one + NADP+ (R09376, EC 1.1.1.302). Catalysed by 2,5-diamino-6-(ribosylamino)-4(3H)-pyrimidinone 5'-phosphate reductase: TDEL0D05100.
(3) 2,5-Diamino-6-(5-phospho-D-ribitylamino)pyrimidin-4(3H)-one => 5-Amino-6-(5'-phospho-D-ribitylamino)uracil. 2,5-Diamino-6-(5-phospho-D-ribitylamino)pyrimidin-4(3H)-one + H2O <=> 5-Amino-6-(5'-phospho-D-ribitylamino)uracil + Ammonia (R09377). Catalysed by tRNA pseudouridine32 synthase / 2,5-diamino-6-(5-phospho-D-ribitylamino)-pyrimidin-4(3H)-one deaminase: TDEL0D04680 (TDEL_0D04680).
(4) 5-Amino-6-(5'-phospho-D-ribitylamino)uracil => 5-Amino-6-(1-D-ribitylamino)uracil. Reaction R07280. No gene is listed for this step.
(5) New starting compound: D-Ribulose 5-phosphate => L-3,4-Dihydroxybutan-2-one 4-phosphate. D-Ribulose 5-phosphate <=> L-3,4-Dihydroxybutan-2-one 4-phosphate + Formate (R07281, EC 4.1.99.12). Catalysed by 3,4-dihydroxy 2-butanone 4-phosphate synthase: TDEL0D05280 (TDEL_0D05280).
(6) 5-Amino-6-(1-D-ribitylamino)uracil + L-3,4-Dihydroxybutan-2-one 4-phosphate => 6,7-Dimethyl-8-(D-ribityl)lumazine. 5-Amino-6-(1-D-ribitylamino)uracil + L-3,4-Dihydroxybutan-2-one 4-phosphate <=> 6,7-Dimethyl-8-(D-ribityl)lumazine + 2 H2O + Orthophosphate (R04457, EC 2.5.1.78). Catalysed by 6,7-dimethyl-8-ribityllumazine synthase: TDEL0A00260 (TDEL_0A00260).
(7) 6,7-Dimethyl-8-(D-ribityl)lumazine => Riboflavin. 2 6,7-Dimethyl-8-(D-ribityl)lumazine <=> Riboflavin + 5-Amino-6-(1-D-ribitylamino)uracil (R00066, EC 2.5.1.9). Catalysed by riboflavin synthase: TDEL0H02660 (TDEL_0H02660).
(8) Riboflavin => FMN. ATP + Riboflavin <=> ADP + FMN (R00549, EC 2.7.1.26). Catalysed by riboflavin kinase: TDEL0B01760 (TDEL_0B01760).
(9) FMN => FAD. ATP + FMN <=> Diphosphate + FAD (R00161, EC 2.7.7.2). Catalysed by FAD synthetase: TDEL0D04770 (TDEL_0D04770).

Further reactions
* FMN => Riboflavin. FMN + H2O <=> Riboflavin + Orthophosphate (R00548, EC 3.1.3.2). Catalysed by acid phosphatase: TDEL0F05610 (TDEL_0F05610), TDEL0F00200 (TDEL_0F00200); low molecular weight phosphotyrosine protein phosphatase: TDEL0C05130 (TDEL_0C05130).
* Dimethylallyl diphosphate => Dimethylallyl phosphate. Dimethylallyl diphosphate + H2O <=> Dimethylallyl phosphate + Orthophosphate (R12896, EC 3.6.1.-). Catalysed by ADP-ribose diphosphatase: TDEL0C05070 (TDEL_0C05070).

Modules complete in this genome
* Riboflavin biosynthesis, fungi, GTP => riboflavin/FMN/FAD (M00911)
